CTP biosynthesis via salvage pathway in Hibiscus syriacus

Class: Pyrimidine metabolism. Proteins placed by automatic annotation (unreviewed entries).

Sub-pathway: CTP from cytidine
Step 1 of 3: uridine/cytidine kinase (EC 2.7.1.48). Genes: F3Y22_tig00113725pilonHSYRG01849 (A0A6A2WNF2), F3Y22_tig00110458pilonHSYRG00435 (A0A6A3AJK2), F3Y22_tig00110402pilonHSYRG00093 (A0A6A3AQU2)
  uridine + ATP = UMP + ADP + H(+) [RHEA:16825]
  cytidine + ATP = CMP + ADP + H(+) [RHEA:24674]
Step 1 of 3: uridine/cytidine kinase (EC 2.7.1.48). Genes: F3Y22_tig00117056pilonHSYRG01002 (A0A6A2XBV4), F3Y22_tig00111366pilonHSYRG00262 (A0A6A2YNH3), F3Y22_tig00110206pilonHSYRG00401 (A0A6A3BDV0)
  cytidine + ATP = CMP + ADP + H(+) [RHEA:24674]
  uridine + ATP = UMP + ADP + H(+) [RHEA:16825]
